UDP-L-arabinose biosynthesis and transport

Organism: Lolium perenne
Source: Plant Reactome R-LPR-1119574; GO: UDP-L-arabinose biosynthetic process (GO:0033358)

Inferred computationally, by protein orthology, from the curated rice pathway; names of forms and residue numbers follow that pathway's proteins.

Part of: Carbohydrate metabolism

Steps, following the curated links (steps without a link are placed after those that make their inputs):

Step 1. UDP-glucose + 2 NAD+ + H2O -->UDP-glucuronate + 2 NADH + 2 H+
Inputs: UDP-Glc + 2 NAD+ + H2O
Outputs: UDP-GlcA + 2 H+ + 2 NADH
Compartment: cytosol
Enzyme or catalyst: UGD, UDP-glucose 6-dehydrogenase activity (EC 1.1.1.22)
Where:
  UDP-Glc = UDP-alpha-D-glucose(2-)
  UDP-GlcA = UDP-alpha-D-glucuronate(3-)
  UGD = any of LOC127294292, LOC127293869, Homologues of UDP-glucose 6-dehydrogenase (LOC_OS12G25690.1)
  Homologues of UDP-glucose 6-dehydrogenase (LOC_OS12G25690.1) = any of LOC127292769, LOC127293147

Step 2. Transport of UDP-glucuronate from cyt to golgi lumen
Inputs: UDP-GlcA [cytosol]
Outputs: UDP-GlcA [Golgi lumen]
Enzyme or catalyst: LOC127344354 [Golgi membrane], UDP-glucuronate transmembrane transporter activity

Step 3. UDP-D-glucuronate + H+ -->UDP-D-xylose + CO2
Inputs: H+ + UDP-GlcA
Outputs: UDP-Xyl + CO2
Compartment: Golgi lumen
Enzyme or catalyst: LOC127346102, UDP-D-apiose synthase activity
Where:
  UDP-Xyl = UDP-alpha-D-xylose(2-)

Step 4. L-arabinose-->beta-L-arabinose 1-phosphate
Inputs: L-arabinose + ATP
Outputs: beta-L-arabinose 1-phosphate + ADP
Compartment: cytosol
Enzyme or catalyst: L-arabinokinase, L-arabinokinase activity (EC 2.7.1.46)
Where:
  L-arabinose = L-arabinopyranose
  L-arabinokinase = any of KYUSg_chr6.28673, LOC127312544
Leads to: step 5

Step 5. beta-L-arabinose 1-phosphate+UTP->UDP-L-arabinose+diphosphate
Inputs: UTP + beta-L-arabinose 1-phosphate + H+
Outputs: PPi + UDP-beta-L-arabinopyranose
Compartment: cytosol
Enzyme or catalyst: Homologues of USP, L-arabinokinase activity (EC 2.7.1.46)
Where:
  Homologues of USP = any of LOC127324064, LOC127312522

Step 6. UDP-arabinofuranose->UDP-L-arabinose
Inputs: UDP-beta-L-arabinofuranose
Outputs: UDP-beta-L-arabinopyranose
Compartment: cytosol
Enzyme or catalyst: UAM [Golgi membrane], UDP-arabinopyranose mutase activity (EC 5.4.99.30)
Where:
  UAM = complex of Homologues of UAM1/RGP1, LOC127336805, LOC127322833
  Homologues of UAM1/RGP1 = any of LOC127326683, LOC127295023

Step 7. UDP-L-arabinopyranose->UDP-Xyl
Inputs: UDP-beta-L-arabinopyranose
Outputs: UDP-Xyl
Compartment: Golgi lumen
Enzyme or catalyst: UEL [Golgi membrane], UDP-arabinose 4-epimerase activity (EC 5.1.3.5)
Where:
  UEL = any of KYUSg_chr2.29310, KYUSg_chr2.47476, KYUSg_chr7.19316

Step 8. UDP-Xyl->UDP-L-arabinopyranose
Inputs: UDP-Xyl
Outputs: UDP-beta-L-arabinopyranose
Compartment: Golgi lumen

Step 9. UDP-L-arabinose--->UDP-arabinofuranose
Inputs: UDP-beta-L-arabinopyranose
Outputs: UDP-beta-L-arabinofuranose
Compartment: cytosol

Step 10. transport of UDP-AraF from cyt to Golgi
Inputs: UDP-beta-L-arabinofuranose [cytosol]
Outputs: UDP-beta-L-arabinofuranose [Golgi lumen]
Enzyme or catalyst: UAfT [Golgi membrane], arabinose transmembrane transporter activity
Where:
  UAfT = any of LOC127344154, KYUSg_chr1.38423, LOC127304813

Participating genes (20): KYUSg_chr1.38423, KYUSg_chr2.29310, KYUSg_chr2.47476, KYUSg_chr6.28673, KYUSg_chr7.19316, LOC127292769, LOC127293147, LOC127293869, LOC127294292, LOC127295023, LOC127304813, LOC127312522, LOC127312544, LOC127322833, LOC127324064, LOC127326683, LOC127336805, LOC127344154, LOC127344354, LOC127346102